Organism: Phyllostachys edulis
Source: MapMan bin assignment (PLAZA 5.0)

Genes assigned to this bin (2):
- PH02Gene18516
- PH02Gene27699

MapMan bin: Vesicle trafficking > Golgi-ER retrograde trafficking > vesicle tethering > COG tethering complex > component COG8
Identifier: 22.2.3.1.8
Parent bin: Vesicle trafficking > Golgi-ER retrograde trafficking > vesicle tethering > COG tethering complex
